Phospholipid biosynthesis in Brasilonema sennae CENA114

Genome GCF_006968745.1 (Cyanobacteriota); 5 of 8 orthologous groups present.

- PlsC, 1-acyl-sn-glycerol-3-phosphate acyltransferase (COG0204; EC 2.3.1.51): DP114_RS04965 (WP_171975596.1, 342 aa), DP114_RS06590 (WP_169263480.1, 257 aa), DP114_RS09295 (WP_169267032.1, 280 aa), DP114_RS13960 (WP_171978192.1, 471 aa), DP114_RS28065 (WP_169266076.1, 212 aa), DP114_RS28105 (WP_169266082.1, 242 aa), DP114_RS28835 (WP_169268221.1, 314 aa)
- CdsA, CDP-diglyceride synthetase (COG0575; EC 2.7.7.41): DP114_RS12320 (WP_169265429.1, 294 aa)
- Cls, Phosphatidylserine/phosphatidylglycerophosphate/cardiolipin synthase (COG1502; EC 2.7.8.8): DP114_RS29795 (WP_171977839.1, 459 aa), DP114_RS34030 (WP_171978417.1, 1093 aa)
- PgsA, Phosphatidylglycerophosphate synthase (COG0558; EC 2.7.8.5): DP114_RS15430 (WP_171976503.1, 173 aa)
- PgpB, Membrane-associated phospholipid phosphatase (COG0671; EC 3.1.3.27): DP114_RS16340 (WP_171976589.1, 370 aa), DP114_RS21640 (WP_171977100.1, 256 aa), DP114_RS30085 (WP_171977868.1, 232 aa), DP114_RS30110 (WP_171977873.1, 229 aa), DP114_RS32890 (WP_171978380.1, 232 aa)
Not found in this genome: PlsB (COG2937), Psd (COG0688), PgpA (COG1267)
